A KEGG organism pathway
Organism: Thiomicrolovo sulfuroxydans (Prokaryotes > Bacteria > Campylobacterota > Thiomicrolovo)
Derived from the reference map by orthology, which does not show that the pathway is active here.
Only part of this genome's gene assignments is listed here.

Reaction sequence 1 (genes listed for only part of it)
Step 1: D-Glucose 1-phosphate => UDP-glucose. UTP + D-Glucose 1-phosphate <=> Diphosphate + UDP-glucose (R00289, EC 2.7.7.9). Catalysed by UTP--glucose-1-phosphate uridylyltransferase: galU (LOH54_07965).
Step 2: UDP-glucose => Amylose. Reaction R00292.
Step 3: From the substrate of step 1: D-Glucose 1-phosphate => ADP-glucose. Reaction R00948.
Step 4: ADP-glucose => Amylose. ADP-glucose + Amylose <=> ADP + Amylose (R02421, EC 2.4.1.21). Catalysed by starch synthase: glgA (LOH54_06925), LOH54_06930.
Step 5: Amylose <=> Starch (R02110, EC 2.4.1.18). Catalysed by 1,4-alpha-glucan branching enzyme: glgB (LOH54_06920).

Reaction sequence 2
Step 1: Starch => D-Glucose 1-phosphate. Starch + Orthophosphate <=> Amylose + D-Glucose 1-phosphate (R02111, EC 2.4.1.1). Catalysed by glycogen phosphorylase: glgP (LOH54_06910); 4-alpha-glucanotransferase: malQ (LOH54_02625).
Step 2: D-Glucose 1-phosphate <=> D-Glucose 6-phosphate (R08639, EC 5.4.2.2). Catalysed by phosphoglucomutase: pgm (LOH54_00165); phosphomannomutase / phosphoglucomutase: LOH54_11480.

Further reactions
D-Glucose => D-Glucose 6-phosphate. ATP + D-Glucose <=> ADP + D-Glucose 6-phosphate (R00299, EC 2.7.1.2). Catalysed by glucokinase: glk (LOH54_03810).
D-Glucose 6-phosphate <=> D-Fructose 6-phosphate (R00771, EC 5.3.1.9). Catalysed by glucose-6-phosphate isomerase: LOH54_06915.
Maltose => D-Glucose + Amylose. Amylose + n D-Glucose <=> n Maltose (R05196, EC 2.4.1.25). Catalysed by 4-alpha-glucanotransferase: malQ.

The pathway described above: Starch and sucrose metabolism - Thiomicrolovo sulfuroxydans
KEGG pathway tsul00500
Class: Metabolism > Carbohydrate metabolism
